N(7)-methylguanine-tRNA biosynthesis in Candidatus Pantoea soli

Class: tRNA modification. Proteins placed by automatic annotation (unreviewed entries).

Member: tRNA (guanine(46)-N(7))-methyltransferase (EC 2.1.1.33). Genes: trmB (D8B20_14255, A0A518XFR2)
  guanosine(46) in tRNA + S-adenosyl-L-methionine = N(7)-methylguanosine(46) in tRNA + S-adenosyl-L-homocysteine [RHEA:42708]
